Solute transport > carrier-mediated transport > CDF superfamily > CDF family > manganese cation transporter (Mn-CDF)
Salvia bowleyana, MapMan bin assignment (PLAZA 5.0)

Identifier: 24.2.9.2.2
Parent bin: Solute transport > carrier-mediated transport > CDF superfamily > CDF family

Genes assigned to this bin (7):
- SalBow8G1376
- SalBow3G3649
- SalBow8G2142
- SalBow4G0214
- SalBow6G5165
- SalBow8G5136
- SalBow8G4043
